Glutathione metabolism - Brevundimonas diminuta
KEGG pathway bdm00480
Organism: Brevundimonas diminuta (Prokaryotes > Bacteria > Alphaproteobacteria > Brevundimonas)
Derived from the reference map by orthology, which does not show that the pathway is active here.
Class: Metabolism > Metabolism of other amino acids

Glutathione biosynthesis, glutamate => glutathione (module M00118, complete in this genome)
1) L-Glutamate => gamma-L-Glutamyl-L-cysteine. ATP + L-Glutamate + L-Cysteine <=> ADP + Orthophosphate + gamma-L-Glutamyl-L-cysteine (R00894, EC 6.3.2.2). Catalysed by glutamate---cysteine ligase: EQG53_06535.
2) gamma-L-Glutamyl-L-cysteine => Glutathione. ATP + gamma-L-Glutamyl-L-cysteine + Glycine <=> ADP + Orthophosphate + Glutathione (R00497, EC 6.3.2.3). Catalysed by glutathione synthase: EQG53_03800.

Further reactions
  NADPH + Glutathione disulfide => NADP+ + Glutathione. 2 Glutathione + NADP+ <=> Glutathione disulfide + NADPH + H+ (R00115, EC 1.8.1.7). Catalysed by glutathione reductase (NADPH): gor (EQG53_10960).
  Glutathione => Glutathione disulfide. Hydrogen peroxide + 2 Glutathione <=> Glutathione disulfide + 2 H2O (R00274, EC 1.11.1.9). Catalysed by glutathione peroxidase: EQG53_11730.
  Glutathione => Cys-Gly + L-Glutamate. Glutathione + H2O <=> Cys-Gly + L-Glutamate (R00494, EC 3.4.19.13). Catalysed by gamma-glutamyltranspeptidase / glutathione hydrolase: EQG53_06030, EQG53_16215, ggt (EQG53_15585).
  Cys-Gly => Glycine + L-Cysteine. Cys-Gly + H2O <=> L-Cysteine + Glycine (R00899, EC 3.4.11.1). Catalysed by leucyl aminopeptidase: EQG53_14515, EQG53_03630, EQG53_01830.
  Glutathione + L-Amino acid => (5-L-Glutamyl)-L-amino acid + Cys-Gly. Glutathione + L-Amino acid <=> Cys-Gly + (5-L-Glutamyl)-L-amino acid (R01262, EC 2.3.2.2). Catalysed by gamma-glutamyltranspeptidase / glutathione hydrolase: EQG53_06030, EQG53_16215, ggt.
  RX + Glutathione => R-S-Glutathione. RX + Glutathione <=> Halide + R-S-Glutathione (R03522, EC 2.5.1.18). Catalysed by glutathione S-transferase: EQG53_12880, EQG53_16945, EQG53_05800, EQG53_10705, EQG53_09585, EQG53_05345.
  R-S-Glutathione => R-S-Cysteinylglycine + L-Glutamate. R-S-Glutathione + H2O <=> R-S-Cysteinylglycine + L-Glutamate (R03916, EC 2.3.2.2). Catalysed by gamma-glutamyltranspeptidase / glutathione hydrolase: EQG53_06030, EQG53_16215, ggt.
  R-S-Cysteinylglycine => S-Substituted L-cysteine + Glycine. R-S-Cysteinylglycine + H2O <=> S-Substituted L-cysteine + Glycine (R04951, EC 3.4.11.1). Catalysed by leucyl aminopeptidase: EQG53_14515, EQG53_03630, EQG53_01830.
  Glutathione => Glutathione disulfide. 2 Glutathione + ROOH <=> Glutathione disulfide + H2O + ROH (R12578, EC 1.11.1.27). Catalysed by glutaredoxin/glutathione-dependent peroxiredoxin: EQG53_17320.
  NADP+ => NADPH. Isocitrate + NADP+ <=> 2-Oxoglutarate + CO2 + NADPH + H+ (R00267, EC 1.1.1.42). Catalysed by isocitrate dehydrogenase: EQG53_00155.
  NADP+ => NADPH. beta-D-Glucose 6-phosphate + NADP+ <=> D-Glucono-1,5-lactone 6-phosphate + NADPH + H+ (R02736, EC 1.1.1.363, 1.1.1.49). Catalysed by glucose-6-phosphate 1-dehydrogenase: zwf (EQG53_00750).
  L-Ornithine => Putrescine. L-Ornithine <=> Putrescine + CO2 (R00670, EC 4.1.1.17). Catalysed by ornithine decarboxylase: EQG53_06200.

Modules complete in this genome
  Glutathione biosynthesis, glutamate => glutathione (M00118)
